Organism: Plasmodium falciparum

Inferred computationally, by protein orthology, from the curated human pathway; names of forms and residue numbers follow that pathway's proteins.

Steps, following the curated links (steps without a link are placed after those that make their inputs):

1. MPST transfers sulfur atom from 3MPYR to HSO3- to form S2O3(2-) and PYR
Inputs: 3MPYR + HSO3-
Outputs: PYR + S2O3(2-)
Compartment: mitochondrial matrix
Enzyme or catalyst: MPST (PF3D7_1206400), sulfurtransferase activity (EC 2.8.1)
Where:
  3MPYR = 3-mercaptopyruvate
  HSO3- = hydrogensulfite
  PYR = pyruvate
  S2O3(2-) = trioxidosulfanidosulfate(1-)
PMID: 23698001, 18855522, 19605461, 21937432, 21527544, 20191298
Next: step 2

2. TST transfers sulfur from S2O3(2-) to HCN to form HSCN
Inputs: HCN [mitochondrial matrix] + S2O3(2-) [mitochondrial matrix]
Outputs: HSCN [mitochondrial matrix] + SO3(2-) [mitochondrial matrix] + 2 H+ [peroxisomal matrix]
Enzyme or catalyst: MPST (PF3D7_1206400) [mitochondrial matrix], thiosulfate-cyanide sulfurtransferase activity (EC 2.8.1.1)
Where:
  HCN = hydrogen cyanide
  HSCN = thiocyanate
  SO3(2-) = sulfite
PMID: 19625201, 26140275, 21285466, 18872649, 9070219, 3526995

3. MPST transfers sulfur atom from 3MPYR to form CysS248-MPST
Inputs: 3MPYR + MPST (PF3D7_1206400)
Outputs: PYR + CysS248-MPST (PF3D7_1206400)
Compartment: mitochondrial matrix
Enzyme or catalyst: MPST (PF3D7_1206400), sulfurtransferase activity (EC 2.8.1)
Where:
  CysS248-MPST (PF3D7_1206400): with L-cysteine persulfide at 248
PMID: 27484215, 26437775, 23646934, 24055470, 25267801, 28874874, 23413359, 29055825

4. MPST transfers sulfur from sulfanegen to HCN to form HSCN
Inputs: 2 HCN + sulfanegen
Outputs: 2 PYR + 2 HSCN
Compartment: mitochondrial matrix
Enzyme or catalyst: MPST (PF3D7_1206400), sulfurtransferase activity (EC 2.8.1)
Where:
  sulfanegen = sulfanegen [Guide to Pharmacology:9830]
PMID: 22392971, 26140275, 20705081, 21285466, 12871026, 27308865, 3526995

5. MPST transfers sulfur from 3MPYR to HCN to form HSCN
Inputs: 3MPYR + HCN
Outputs: PYR + HSCN
Compartment: mitochondrial matrix
Enzyme or catalyst: MPST (PF3D7_1206400), sulfurtransferase activity (EC 2.8.1)
PMID: 22392971, 19625201, 28412453, 26140275, 20705081, 21285466, 18872649, 10506943, 3526995

Members (1): PF3D7_1206400

Pathway: Degradation of cysteine and homocysteine
Reactome R-PFA-1614558; GO: sulfur amino acid catabolic process (GO:0000098)

Parent pathway: Sulfur amino acid metabolism

PMID: 20162368